Organism: Mus musculus (translated from human by orthology)

Regulation collected from pathway and interaction resources:
1. Foxp3 (Forkhead box protein P3) regulates transcription of [this gene product] [HTRIdb; PMID 20554955]
2. Ing2 (Inhibitor of growth protein 2) regulates transcription of [this gene product] [TRRUST; PMID 20676127]

Target: Tmem71
Identifier: A0A0R4J0I5